2932264.3 (emmamglass/ProbioticsAndWomensHealth): Lysine degradation
Organism: Bowdeniella massiliensis
3 reactions and 2 genes.
The model file names no subsystems; reactions are grouped by the subsystem or pathway that their identifiers have in BiGG, VMH, KEGG or MetaCyc, so a group may be only a fragment of its pathway.
Gene identifiers with a prefix, such as are:AL755_00500, appear to be sequence matches in KEGG and can belong to other species.

- L-Pipecolate + NAD <=> delta1-Piperideine-2-carboxylate + NADH + H+ in the cytosol. L-Pipecolate:NAD+ 2-oxidoreductase (EC 1.5.1.1, 1.5.1.21), encoded by are:AL755_00500.
- NADP + L-Pipecolate <=> NADPH + H+ + delta1-Piperideine-2-carboxylate in the cytosol. L-Pipecolate:NADP+ 2-oxidoreductase (EC 1.5.1.1, 1.5.1.21), encoded by are:AL755_00500.
- 5-Oxopentanoate + H2O + NAD <=> Glutarate + NADH + 2 H+ in the cytosol. glutarate-semialdehyde:NAD+ oxidoreductase (EC 1.2.1.20), encoded by ppc:HMPREF9154_1554.

Genes: are:AL755_00500, ppc:HMPREF9154_1554